A KEGG organism pathway
Organism: Orbus wheelerorum (Prokaryotes > Bacteria > other Gammaproteobacteria > Orbus)
Projected from a reference pathway through KEGG orthologs, so not all of it need apply to this organism.

Genes:
* nth (RHO14_00875): (GenBank) endonuclease III [K10773; EC 3.2.2.-, 4.2.99.18]
* ung (RHO14_00700): (GenBank) uracil-DNA glycosylase [K03648; EC 3.2.2.27]
* mutY (RHO14_02720): (GenBank) A/G-specific adenine glycosylase [K03575; EC 3.2.2.31]
* mutM (RHO14_02730): (GenBank) bifunctional DNA-formamidopyrimidine glycosylase/DNA-(apurinic or apyrimidinic site) lyase [K10563; EC 3.2.2.23, 4.2.99.18]
* RHO14_10985: DNA-3-methyladenine glycosylase I [K01246; EC 3.2.2.20]
* xthA (RHO14_11440): (GenBank) exodeoxyribonuclease III [K01142; EC 3.1.11.2]
* nfo (RHO14_08725): (GenBank) deoxyribonuclease IV [K01151; EC 3.1.21.2]
* polA (RHO14_00615): (GenBank) DNA polymerase I [K02335; EC 2.7.7.7]
* recJ (RHO14_01010): (GenBank) single-stranded-DNA-specific exonuclease RecJ [K07462; EC 3.1.-.-]
* ligB (RHO14_08770): (GenBank) NAD-dependent DNA ligase LigB [K01972; EC 6.5.1.2]
* ligA (RHO14_09470): (GenBank) NAD-dependent DNA ligase LigA [K01972; EC 6.5.1.2]

The pathway described above: Base excision repair - Orbus wheelerorum
KEGG pathway owh03410
Class: Genetic Information Processing > Replication and repair
